Pathway: Carbon fixation pathways in prokaryotes - Panacibacter ginsenosidivorans
KEGG pathway pgin00720
Organism: Panacibacter ginsenosidivorans (Prokaryotes > Bacteria > Bacteroidota > Panacibacter)
Derived from the reference map by orthology, which does not show that the pathway is active here.
Class: Metabolism > Energy metabolism

## Reductive citrate cycle (Arnon-Buchanan cycle) (module M00173, partly present)
Step 1: Acetyl-CoA => Pyruvate. 2 Reduced ferredoxin + Acetyl-CoA + CO2 + 2 H+ <=> 2 Oxidized ferredoxin + Pyruvate + CoA (R01196, EC 1.2.7.11). Catalysed by 2-oxoglutarate/2-oxoacid ferredoxin oxidoreductase subunit alpha: FRZ67_14830; 2-oxoglutarate/2-oxoacid ferredoxin oxidoreductase subunit beta: FRZ67_09645.
Step 2: Pyruvate => Phosphoenolpyruvate. ATP + Pyruvate + H2O <=> AMP + Phosphoenolpyruvate + Orthophosphate (R00199, EC 2.7.9.2). Catalysed by pyruvate, water dikinase: ppsA (FRZ67_00160).
Step 3: Phosphoenolpyruvate => Oxaloacetate. Orthophosphate + Oxaloacetate <=> H2O + Phosphoenolpyruvate + CO2 (R00345, EC 4.1.1.31). Catalysed by phosphoenolpyruvate carboxylase: FRZ67_02285.
Step 4: Oxaloacetate => (S)-Malate. (S)-Malate + NAD+ <=> Oxaloacetate + NADH + H+ (R00342, EC 1.1.1.37). Catalysed by malate dehydrogenase: mdh (FRZ67_08240).
Step 5: (S)-Malate <=> Fumarate. (S)-Malate <=> Fumarate + H2O (R01082, EC 4.2.1.2). Catalysed by fumarate hydratase, class II: fumC (FRZ67_08250).
Step 6: Fumarate <=> Succinate. Quinone + Succinate <=> Hydroquinone + Fumarate (R02164, EC 1.3.5.1). Catalysed by succinate dehydrogenase flavoprotein subunit: FRZ67_21200; succinate dehydrogenase iron-sulfur subunit: FRZ67_21205; succinate dehydrogenase cytochrome b subunit: FRZ67_21195.
Step 7: Succinate => Succinyl-CoA. ATP + Succinate + CoA <=> ADP + Orthophosphate + Succinyl-CoA (R00405, EC 6.2.1.5). Catalysed by succinyl-CoA synthetase alpha subunit: sucD (FRZ67_06375); succinyl-CoA synthetase beta subunit: sucC (FRZ67_21125).
Step 8: Succinyl-CoA => 2-Oxoglutarate. 2 Reduced ferredoxin + Succinyl-CoA + CO2 + 2 H+ <=> 2 Oxidized ferredoxin + 2-Oxoglutarate + CoA (R01197, EC 1.2.7.11, 1.2.7.3). Catalysed by 2-oxoglutarate/2-oxoacid ferredoxin oxidoreductase subunit alpha: FRZ67_14830; 2-oxoglutarate/2-oxoacid ferredoxin oxidoreductase subunit beta: FRZ67_09645.
Step 9: 2-Oxoglutarate => Isocitrate. Isocitrate + NADP+ <=> 2-Oxoglutarate + CO2 + NADPH + H+ (R00267, EC 1.1.1.42). Catalysed by isocitrate dehydrogenase: FRZ67_06140, FRZ67_08130, FRZ67_13445.
Step 10: Isocitrate => cis-Aconitate. Isocitrate <=> cis-Aconitate + H2O (R01900, EC 4.2.1.3). Catalysed by aconitate hydratase A / 2-methylisocitrate dehydratase: FRZ67_16730.
Step 11: cis-Aconitate => Citrate. Citrate <=> cis-Aconitate + H2O (R01325, EC 4.2.1.3). Catalysed by aconitate hydratase A / 2-methylisocitrate dehydratase: FRZ67_16730.
Step 12: Citrate => (3S)-Citryl-CoA. Reaction R01322. No gene is listed for this step.
Step 13: (3S)-Citryl-CoA => Oxaloacetate + Acetyl-CoA. Reaction R00354. No gene is listed for this step.

## Further reactions
- Acetyl-CoA => Malonyl-CoA. ATP + Acetyl-CoA + HCO3- <=> ADP + Orthophosphate + Malonyl-CoA (R00742, EC 6.4.1.2). Catalysed by acetyl-CoA carboxylase, biotin carboxylase subunit: accC (FRZ67_00730); acetyl-CoA carboxylase carboxyl transferase subunit alpha: FRZ67_19450; acetyl-CoA carboxylase carboxyl transferase subunit beta: FRZ67_20515; acetyl-CoA carboxylase biotin carboxyl carrier protein: accB (FRZ67_00725).
- (S)-Methylmalonyl-CoA => (R)-Methylmalonyl-CoA. (R)-Methylmalonyl-CoA <=> (S)-Methylmalonyl-CoA (R02765, EC 5.1.99.1). Catalysed by methylmalonyl-CoA/ethylmalonyl-CoA epimerase: mce (FRZ67_13310).
- (R)-Methylmalonyl-CoA <=> Succinyl-CoA (R00833, EC 5.4.99.2). Catalysed by methylmalonyl-CoA mutase, N-terminal domain: FRZ67_01510; methylmalonyl-CoA mutase, C-terminal domain: FRZ67_14285.
- Acetoacetyl-CoA => Acetyl-CoA. 2 Acetyl-CoA <=> CoA + Acetoacetyl-CoA (R00238, EC 2.3.1.9). Catalysed by acetyl-CoA C-acetyltransferase: FRZ67_00960.
- 10-Formyltetrahydrofolate => 5,10-Methenyltetrahydrofolate. 5,10-Methenyltetrahydrofolate + H2O <=> 10-Formyltetrahydrofolate + H+ (R01655, EC 3.5.4.9). Catalysed by methylenetetrahydrofolate dehydrogenase (NADP+) / methenyltetrahydrofolate cyclohydrolase: FRZ67_06550.
- 5,10-Methenyltetrahydrofolate => 5,10-Methylenetetrahydrofolate. 5,10-Methylenetetrahydrofolate + NADP+ <=> 5,10-Methenyltetrahydrofolate + NADPH (R01220, EC 1.5.1.5). Catalysed by methylenetetrahydrofolate dehydrogenase (NADP+) / methenyltetrahydrofolate cyclohydrolase: FRZ67_06550.
- 5,10-Methylenetetrahydrofolate => 5-Methyltetrahydrofolate. 5-Methyltetrahydrofolate + NAD+ <=> 5,10-Methylenetetrahydrofolate + NADH + H+ (R07168, EC 1.5.1.54). Catalysed by methylenetetrahydrofolate reductase (NADH): FRZ67_14860.
- Acetate => Acetyl-CoA. ATP + Acetate + CoA <=> AMP + Diphosphate + Acetyl-CoA (R00235, EC 6.2.1.1). Catalysed by acetyl-CoA synthetase: acs (FRZ67_14710), acsA (FRZ67_02640).
